A KEGG organism pathway
Organism: Colletotrichum destructivum (Eukaryotes > Fungi > Ascomycetes > Sordariomycetes)
Derived from the reference map by orthology, which does not show that the pathway is active here.

Reactions:
- Selenate => Adenylyl selenate. ATP + Selenate <=> Diphosphate + Adenylyl selenate (R04929, EC 2.7.7.4). Catalysed by sulfate adenylyltransferase: CDEST_14596 (87951096).
- Se-Methyl-L-selenocysteine => Methaneselenol. Se-Methyl-L-selenocysteine + H2O <=> Pyruvate + Ammonia + Methaneselenol (R09366, EC 4.4.1.1). Catalysed by cystathionine gamma-lyase: CDEST_09899 (87946401).
- L-Selenocysteine => L-Selenocystathionine. O-Phosphorylhomoserine + L-Selenocysteine <=> L-Selenocystathionine + Orthophosphate (R04944, EC 2.5.1.48). Catalysed by cystathionine gamma-synthase: CDEST_02987 (87939490), CDEST_10147 (87946649).
- L-Selenocystathionine => Selenohomocysteine. L-Selenocystathionine + H2O <=> Selenohomocysteine + Ammonia + Pyruvate (R04941, EC 4.4.1.13). Catalysed by cysteine-S-conjugate beta-lyase: CDEST_05077 (87941580).
- Selenohomocysteine => L-Selenomethionine. Selenohomocysteine + 5-Methyltetrahydropteroyltri-L-glutamate <=> L-Selenomethionine + Tetrahydropteroyltri-L-glutamate (R09365, EC 2.1.1.14). Catalysed by 5-methyltetrahydropteroyltriglutamate--homocysteine methyltransferase: CDEST_03135 (87939638).
- L-Selenomethionine => Methaneselenol. L-Selenomethionine + H2O <=> Methaneselenol + Ammonia + 2-Oxobutanoate (R04770, EC 4.4.1.1). Catalysed by cystathionine gamma-lyase: CDEST_09899.
- L-Selenomethionine => Selenomethionyl-tRNA(Met). ATP + L-Selenomethionine + tRNA(Met) <=> AMP + Diphosphate + Selenomethionyl-tRNA(Met) (R04773, EC 6.1.1.10). Catalysed by methionyl-tRNA synthetase: CDEST_01805 (87938308), CDEST_04562 (87941065).
- L-Selenocysteine => L-Selenocystathionine. O-Succinyl-L-homoserine + L-Selenocysteine <=> L-Selenocystathionine + Succinate (R04946, EC 2.5.1.48). Catalysed by cystathionine gamma-synthase: CDEST_02987, CDEST_10147.
- Selenite => Hydrogen selenide. Hydrogen selenide + 3 NADP+ + 3 H2O <=> Selenite + 3 NADPH + 5 H+ (R03596, EC 1.8.1.9). Catalysed by thioredoxin reductase (NADPH): CDEST_12531 (87949031).
- Methylselenic acid => Methaneselenol. 2 NADPH + 2 H+ + Methylselenic acid <=> 2 NADP+ + 2 H2O + Methaneselenol (R09372, EC 1.8.1.9). Catalysed by thioredoxin reductase (NADPH): CDEST_12531.

Name of this pathway: Selenocompound metabolism - Colletotrichum destructivum
KEGG pathway cdet00450
Class: Metabolism > Metabolism of other amino acids
